# LOC104247402 targets

Organism: Nicotiana sylvestris
Source: PlantRegMap

Genes with the motif in their promoter (449):
LOC104227091 LOC104242585 LOC104229061 LOC104244747 LOC104210223 LOC104212725 LOC104235674 LOC104217192 LOC104237634 LOC104250096 LOC104247952 LOC104245717 LOC104211031 LOC104221503 LOC104212043 LOC104237175 LOC104213932 LOC104248923 LOC104234978 LOC104223294 LOC104216673 LOC104223109 LOC104221682 LOC104248593 LOC104228339
LOC104236439 LOC104230340 LOC104244296 LOC104216850 LOC104219270 LOC104218675 LOC104239080 LOC104232650 LOC104216168 LOC104212382 LOC104240335 LOC104217225 LOC104235209 LOC104222712 LOC104245964 LOC104247775 LOC104211940 LOC104224643 LOC104221400 LOC104235359 LOC104218205 LOC104224496 LOC104219300 LOC104246932 LOC104237934
LOC104236024 LOC104210933 LOC104240276 LOC104246414 LOC104242543 TRNAD-GUC LOC104233058 LOC104233953 LOC104224861 LOC104232439 LOC104235565 LOC104229427 LOC104212038 LOC104215772 LOC104218258 LOC104220668 LOC104246536 LOC104245046 LOC104212697 LOC104246873 LOC104211974 LOC104213899 LOC104235518 LOC104227524 LOC104234175
LOC104217907 LOC104227030 LOC104234149 LOC104219801 LOC104211123 LOC104233413 LOC104229270 LOC104248694 LOC104227679 LOC104229242 LOC104213657 LOC104210676 LOC104222731 LOC104223001 LOC104226180 LOC104227152 LOC104248651 LOC104245797 LOC104235690 LOC104239798 LOC104213359 LOC104215835 LOC104248772 LOC104235846 LOC104228476
LOC104220600 LOC104219371 LOC104244674 LOC104213857 LOC104226886 LOC104215692 LOC104248757 LOC104221234 LOC104220658 LOC104231817 LOC104222105 LOC104243248 LOC104242665 LOC104239092 LOC104245677 LOC104250030 LOC104235666 LOC104224701 LOC104243312 LOC104227636 LOC104217664 LOC104230737 LOC104246146 LOC104225549 LOC104241811
LOC104231260 LOC104213697 LOC104228425 LOC104210523 LOC104233436 LOC104225685 LOC104246061 LOC104211511 LOC104221564 LOC104239142 LOC104236013 LOC104237596 LOC104215445 LOC104222733 LOC104224315 LOC104229143 LOC104213476 LOC104238000 LOC104241836 LOC104230166 LOC104242542 LOC104213555 TRNAV-UAC LOC104225076 LOC104224853
LOC104232216 LOC104224862 LOC104220746 LOC104217604 LOC104219003 LOC104222309 LOC104221430 LOC104221980 LOC104243215 LOC104213901 LOC104225781 LOC104216647 LOC104211076 LOC104213207 LOC104249305 LOC104239692 LOC104250003 LOC104226353 LOC104221587 LOC104248791 LOC104231648 LOC104243541 LOC104248725 LOC104224035 LOC104246749
LOC104245891 LOC104248374 LOC104222664 LOC104232114 LOC104236286 LOC104223593 LOC104239197 LOC104242749 LOC104226301 LOC104230717 LOC104232855 LOC104230173 LOC104219652 LOC104219090 LOC104211685 LOC104221197 LOC104234413 LOC104217552 LOC104235948 LOC104220204 LOC104239255 LOC104217489 LOC104249598 LOC104215341 LOC104246761
LOC104236592 LOC104238073 LOC104248308 LOC104242426 LOC104221359 LOC104237365 LOC104214307 LOC104234509 LOC104219938 LOC104242612 LOC104244211 TRNAN-GUU LOC104241477 LOC104216330 LOC104243559 LOC104220425 LOC104239715 LOC104217015 LOC104219386 LOC104247861 LOC104246560 LOC104243864 LOC104220457 LOC104217250 LOC104221909
LOC104234065 LOC104232214 LOC104246897 LOC104233191 LOC104224422 LOC104220298 LOC104230359 LOC104214209 LOC104210827 LOC104229636 LOC104248448 LOC104247964 LOC104230552 LOC104248538 LOC104230834 LOC104229171 LOC104221841 LOC104245000 LOC104244702 LOC104231970 LOC104214839 LOC104216895 LOC104239393 LOC104236159 LOC104229668
LOC104211087 LOC104210646 LOC104247841 LOC104243491 LOC104211008 LOC104220601 LOC104215876 LOC104235702 LOC104217386 LOC104238315 LOC104249938 LOC104240828 LOC104235093 LOC104236832 LOC104228127 LOC104239824 LOC104227655 LOC104233089 LOC104249802 LOC104246313 LOC104242564 LOC104246829 LOC104213565 LOC104225157 LOC104223183
LOC104216445 LOC104248518 LOC104212018 LOC104214864 LOC104246875 LOC104249879 LOC104242994 LOC104229056 LOC104235455 LOC104222478 LOC104247280 LOC104228580 LOC104238456 LOC104211292 LOC104226312 LOC104247820 LOC104225700 LOC104234662 LOC104214641 LOC104247810 LOC104249717 LOC104212600 LOC104215137 LOC104224407 LOC104231879
LOC104221532 LOC104241507 LOC104215420 LOC104228968 LOC104234056 LOC104223319 LOC104221978 LOC104211916 LOC104244134 LOC104217249 LOC104238162 LOC104216964 LOC104249276 LOC104227880 LOC104214595 TRNAS-GCU LOC104244299 LOC104222081 LOC104225592 LOC104220540 LOC104222009 LOC104242877 LOC104234658 LOC104247801 LOC104236859
LOC104214870 LOC104246495 LOC104233467 LOC104247734 LOC104240921 LOC104223610 LOC104214911 LOC104210563 LOC104219325 LOC104244954 LOC104227548 LOC104219697 LOC104223355 LOC104218235 LOC104245364 LOC104211905 LOC104237088 LOC104237984 LOC104246792 LOC104217827 LOC104233388 LOC104240193 LOC104236309 LOC104229993 LOC104235819
LOC104216731 TRNAL-UAG LOC104247423 LOC104243605 LOC104211628 LOC104242064 LOC104219717 LOC104235306 LOC104217182 LOC104231731 LOC104228681 LOC104239952 LOC104219162 LOC104244628 LOC104238249 LOC104239321 LOC104224791 LOC104224738 LOC104218823 LOC104242399 LOC104228000 LOC104211434 LOC104241017 LOC104228246 LOC104222777
TRNAA-UGC LOC104248484 LOC104244692 LOC104246168 LOC104230455 LOC104220502 LOC104240874 LOC104227299 LOC104243912 LOC104225257 LOC104236040 LOC104237906 LOC104248130 LOC104212776 LOC104222642 LOC104240155 LOC104237415 LOC104240783 LOC104232923 LOC104220534 LOC104234353 LOC104235141 LOC104247628 LOC104222095 LOC104234043
LOC104222718 LOC104231241 LOC104213096 LOC104240296 LOC104221846 TRNAM-CAU LOC104223473 LOC104217764 LOC104214577 LOC104233192 LOC104245873 LOC104248758 LOC104224366 LOC104213427 LOC104244279 LOC104220577 LOC104212673 LOC104223555 LOC104241726 LOC104224624 LOC104243564 LOC104218889 LOC104247591 LOC104224476 LOC104219913
LOC104235520 LOC104230379 LOC104216745 LOC104221218 LOC104247608 LOC104211999 LOC104233050 LOC104210229 LOC104215598 LOC104218519 LOC104224782 LOC104236041 LOC104213836 LOC104220758 LOC104235549 LOC104220259 LOC104227075 LOC104246010 LOC104248564 LOC104220738 LOC104216906 LOC104229568 LOC104213424 LOC104218395
